7,8-dihydroneopterin triphosphate biosynthesis in Deinococcus xianganensis

Class: Cofactor biosynthesis. Proteins placed by automatic annotation (unreviewed entries).

Sub-pathway: 7,8-dihydroneopterin triphosphate from GTP
Step 1 of 1: GTP cyclohydrolase I (EC 3.5.4.16). Genes: folE (GLX28_13195, A0A6I4YDZ1)
  GTP + H2O = 7,8-dihydroneopterin 3'-triphosphate + formate + H(+) [RHEA:17473]
